MapMan bin: Protein homeostasis > autophagy > nucleation complexes > regulatory component VPS30/ATG6
Species: Amborella trichopoda
Database: MapMan bin assignment (PLAZA 5.0)
Identifier: 19.3.2.2
Parent bin: Protein homeostasis > autophagy > nucleation complexes

Genes assigned to this bin (1):
- ATR0213G028
